Lysine biosynthesis in Pleurocapsa PCC 7327

Genome GCF_000317025.1 (Cyanobacteriota); 9 of 12 orthologous groups present.

- MetL1, Aspartate kinase (COG0527; EC 2.7.2.4): PLE7327_RS01435 (WP_015142076.1, 603 aa)
- Asd, Aspartate-semialdehyde dehydrogenase (COG0136; EC 1.2.1.11): PLE7327_RS04820 (WP_041392801.1, 347 aa)
- DapA, 4-hydroxy-tetrahydrodipicolinate synthase (COG0329; EC 4.3.3.7): PLE7327_RS04825 (WP_254658089.1, 308 aa)
- DapB, 4-hydroxy-tetrahydrodipicolinate reductase (COG0289; EC 1.17.1.8): PLE7327_RS18415 (WP_015145286.1, 276 aa)
- AbgB, N-acetyldiaminopimelate deacetylase (COG1473; EC 3.5.1.47): PLE7327_RS03220 (WP_015142427.1, 403 aa), PLE7327_RS07005 (WP_015143154.1, 393 aa)
- DapF, Diaminopimelate epimerase (COG0253; EC 5.1.1.7): PLE7327_RS06800 (WP_015143115.1, 281 aa)
- LysA, Diaminopimelate decarboxylase (COG0019; EC 4.1.1.20): PLE7327_RS18130 (WP_015145233.1, 479 aa)
- LysX, LysW-2-aminoadipate ligase (COG0189; EC 6.3.2.43): PLE7327_RS05555 (WP_015142880.1, 323 aa), PLE7327_RS07400 (WP_015143234.1, 301 aa)
- Saccharopine reductase, EC 1.5.1.10 (COG1748): PLE7327_RS08435 (WP_015143422.1, 363 aa)
Not found in this genome: DapD (COG2171), ARO8 (COG1167), Lys2b (COG3320)
